Carnitine biosynthesis in Aspergillus ochraceoroseus

Class: Amine and polyamine biosynthesis. Proteins placed by automatic annotation (unreviewed entries).

Other members. Genes: AOCH_001995 (A0A0F8UKU7)
